Heme A biosynthesis in Anaerobacillus isosaccharinicus

Class: Porphyrin-containing compound metabolism. Proteins placed by automatic annotation (unreviewed entries).

Sub-pathway: heme A from heme O
Step 1 of 1: heme a synthase (EC 1.17.99.9). Genes: ctaA (AWH56_016570, A0A7S7L4M4)
  Fe(II)-heme o + 2 A + H2O = Fe(II)-heme a + 2 AH2 [RHEA:63388]
